Chlorella Ohadii GEM (fayazsoleymani/c_ohadii_GEM): thiazole biosynthesis II (aerobic bacteria)
Organism: Chlorella ohadii
3 reactions and 4 genes.

reaction | equation | compartment | EC | gene rule | PMID
cysteine desulfurase;L-cysteine:[protein cysteine] sulfurtransferase | L-cysteine + Cysteine-Desulfurase-L-cysteine => L-alanine + L-Cysteine-Desulfurase-persulfide | cytoplasm | - | KAI7844863.1 or KAI7837953.1 | -
1-deoxy-D-xylulose-5-phosphate synthase;1-deoxyxylulose-5-phosphate synthase;1-deoxy-D-xylulose 5-phosphate synthase | H+ + D-glyceraldehyde 3-phosphate + pyruvate => CO2 + 1-deoxy-D-xylulose 5-phosphate | cytoplasm | 2.2.1.7 | KAI7845549.1 | -
[sulfur-carrier protein ThiS] adenylyltransferase;ThiS adenylyltransferase | Thi-S + H+ + ATP => Adenylated-ThiS-Proteins + diphosphate | cytoplasm | 2.7.7.73 | KAI7842611.1 | -

Genes: KAI7844863.1, KAI7837953.1, KAI7845549.1, KAI7842611.1